Guanine degradation in Chromohalobacter marismortui

Class: Purine metabolism. Proteins placed by automatic annotation (unreviewed entries).

Sub-pathway: xanthine from guanine
Step 1 of 1: guanine deaminase (EC 3.5.4.3). Genes: C8E00_101628 (A0A4R7NVL6)
  guanine + H2O + H(+) = xanthine + NH4(+) [RHEA:14665]
